Iron uptake and transport in root vascular system

Organism: Nelumbo nucifera
Source: Plant Reactome R-NNU-9025727; GO: iron ion transport (GO:0006826)

Inferred computationally, by protein orthology, from the curated rice pathway; names of forms and residue numbers follow that pathway's proteins.

Part of: Response to iron deficiency

Steps (the source gives no order; links and order are inferred where one step's product is used by another), forming a cycle whose starting point here is arbitrary:

Step 1: Fe(III)-DMA influx through YSL15 membrane transporter
Equation: Fe(III)-DMA [extracellular region] → Fe(III)-DMA [cytosol]
Where:
  Fe(III)-DMA = complex of 2'-deoxymugineic acid, Fe3+
Leads to: step 2

Step 2: Export of Fe(III)-DMA from xylem cell to extracellular space
Equation: Fe(III)-DMA [cytosol] → Fe(III)-DMA [extracellular region]
Leads to: step 1, step 3, step 4

Step 3: Fe(III)-DMA influx through YSL16 membrane transporter
Equation: Fe(III)-DMA [extracellular region] → Fe(III)-DMA [cytosol]
Enzyme or catalyst: Homologues of YSL15 [plasma membrane], iron chelate transmembrane transporter activity
Where:
  Homologues of YSL15 = any of NNU_18075-RA, NNU_17804-RA
Leads to: step 2

Step 4: Import of Fe(III)-DMA from extracellular space to phloem cell
Equation: Fe(III)-DMA [extracellular region] → Fe(III)-DMA [cytosol]
Leads to: step 2

Step 5: Export of Fe(II)-NA from xylem cell to extracellular space
Equation: Fe(II)-NA [cytosol] → Fe(II)-NA [extracellular region]
Where:
  Fe(II)-NA = complex of nicotianamine, Fe2+
  nicotianamine = (S,S,S)-nicotianamine
Leads to: step 6

Step 6: Import of Fe(II)-NA from extracelluar space to phloem cell
Equation: Fe(II)-NA [extracellular region] → Fe(II)-NA [cytosol]
Enzyme or catalyst: Homologues of YSL15 [plasma membrane], iron-nicotianamine transmembrane transporter activity
Leads to: step 5

Step 7: DMA efflux mediated by TOM1
Equation: 2'-deoxymugineic acid [cytosol] → 2'-deoxymugineic acid [extracellular region]
Enzyme or catalyst: NNU_10805-RA [plasma membrane], transmembrane transporter activity

Step 8: Fe(II) influx through IRT1 membrane transporter
Equation: Fe2+ [extracellular region] → Fe2+ [cytosol]

Step 9: Fe(II) influx through NRAMP1 membrane transporter
Equation: Fe2+ [extracellular region] → Fe2+ [cytosol]
Enzyme or catalyst: Homologues of NRAMP1 [plasma membrane], iron ion transmembrane transporter activity
Where:
  Homologues of NRAMP1 = any of NNU_07864-RA, NNU_24057-RA, NNU_23858-RA, NNU_22986-RA

Step 10: Export of Fe(II) from xylem cell to extracellular space
Equation: Fe2+ [cytosol] → Fe2+ [extracellular region]

Step 11: Import of Fe(II) from extracellular space to phloem cell
Equation: Fe2+ [extracellular region] → Fe2+ [cytosol]
Enzyme or catalyst: Homologues of IRT1 [plasma membrane], zinc ion transmembrane transporter activity
Where:
  Homologues of IRT1 = any of NNU_00743-RA, NNU_00742-RA, NNU_00745-RA, NNU_00022-RA

Step 12: DMA efflux mediated by TOM2
Equation: 2'-deoxymugineic acid [cytosol] → 2'-deoxymugineic acid [extracellular region]
Enzyme or catalyst: NNU_10805-RA [plasma membrane], transmembrane transporter activity

Participating genes (11): NNU_00022-RA, NNU_00742-RA, NNU_00743-RA, NNU_00745-RA, NNU_07864-RA, NNU_10805-RA, NNU_17804-RA, NNU_18075-RA, NNU_22986-RA, NNU_23858-RA, NNU_24057-RA